L-threonine biosynthesis in Thermodesulfovibrio yellowstonii DSM 11347

Class: Amino-acid biosynthesis. Proteins placed by automatic annotation (unreviewed entries).

Sub-pathway: L-threonine from L-aspartate
Step 1 of 5: aspartate kinase (EC 2.7.2.4). Genes: THEYE_A1522 (B5YGC1)
  L-aspartate + ATP = 4-phospho-L-aspartate + ADP [RHEA:23776]
Step 2 of 5: aspartate-semialdehyde dehydrogenase (EC 1.2.1.11). Genes: asd (THEYE_A0113, B5YHE3)
  L-aspartate 4-semialdehyde + phosphate + NADP(+) = 4-phospho-L-aspartate + NADPH + H(+) [RHEA:24284]
Step 3 of 5: homoserine dehydrogenase (EC 1.1.1.3). Genes: THEYE_A1986 (B5YIE4)
  L-homoserine + NADP(+) = L-aspartate 4-semialdehyde + NADPH + H(+) [RHEA:15761]
Step 5 of 5: threonine synthase (EC 4.2.3.1). Genes: thrC2 (THEYE_A1681, B5YGS4)
  O-phospho-L-homoserine + H2O = L-threonine + phosphate [RHEA:10840]
